A KEGG organism pathway
Organism: Thermoanaerobacter brockii (Prokaryotes > Bacteria > Clostridia > Thermoanaerobacter)
Derived from the reference map by orthology, which does not show that the pathway is active here.

[Reaction sequence 1 (genes listed for only part of it)]
Step 1: Propanoyl-CoA => (S)-Methylmalonyl-CoA. Reaction R01859. No gene is listed for this step.
Step 2: (S)-Methylmalonyl-CoA => (R)-Methylmalonyl-CoA. (R)-Methylmalonyl-CoA <=> (S)-Methylmalonyl-CoA (R02765, EC 5.1.99.1). Catalysed by methylmalonyl-CoA/ethylmalonyl-CoA epimerase: Thebr_0930.
Step 3: (R)-Methylmalonyl-CoA <=> Succinyl-CoA (R00833, EC 5.4.99.2). Catalysed by methylmalonyl-CoA mutase, N-terminal domain: Thebr_0927; methylmalonyl-CoA mutase, C-terminal domain: Thebr_0928.

[Further reactions]
* (2S)-Ethylmalonyl-CoA <=> (2R)-Ethylmalonyl-CoA (R09979, EC 5.1.99.1). Catalysed by methylmalonyl-CoA/ethylmalonyl-CoA epimerase: Thebr_0930.
* Glycine => L-Serine. 5,10-Methylenetetrahydrofolate + Glycine + H2O <=> Tetrahydrofolate + L-Serine (R00945, EC 2.1.2.1). Catalysed by glycine hydroxymethyltransferase: Thebr_0539.
* Hydroxypyruvate => D-Glycerate. D-Glycerate + NAD+ <=> Hydroxypyruvate + NADH + H+ (R01388, EC 1.1.1.26). Catalysed by glyoxylate reductase: Thebr_0612, Thebr_0614.
* Glycine => Ammonia. Glycine + Tetrahydrofolate + NAD+ <=> 5,10-Methylenetetrahydrofolate + Ammonia + CO2 + NADH + H+ (R01221, EC 1.4.1.27). Catalysed by glycine cleavage system P protein (glycine dehydrogenase) subunit 1: Thebr_2038; glycine cleavage system P protein (glycine dehydrogenase) subunit 2: Thebr_2039; dihydrolipoyl dehydrogenase: Thebr_0807, Thebr_2034; glycine cleavage system T protein (aminomethyltransferase): Thebr_2036; glycine cleavage system H protein: Thebr_2037.
* Citrate <=> cis-Aconitate. Citrate <=> cis-Aconitate + H2O (R01325, EC 4.2.1.3). Catalysed by aconitate hydratase A / 2-methylisocitrate dehydratase: Thebr_1866.
* cis-Aconitate <=> Isocitrate. Isocitrate <=> cis-Aconitate + H2O (R01900, EC 4.2.1.3). Catalysed by aconitate hydratase A / 2-methylisocitrate dehydratase: Thebr_1866.
* Glycolate <=> Glyoxylate. Glycolate + NAD+ <=> Glyoxylate + NADH + H+ (R00717, EC 1.1.1.26). Catalysed by glyoxylate reductase: Thebr_0612, Thebr_0614.
* L-Glutamate => L-Glutamine. ATP + L-Glutamate + Ammonia <=> ADP + Orthophosphate + L-Glutamine (R00253, EC 6.3.1.2). Catalysed by glutamine synthetase: Thebr_1532, Thebr_1706.
* 4-Hydroxy-2-oxoglutarate <=> Pyruvate + Glyoxylate (R00470, EC 4.1.3.42). Catalysed by 2-dehydro-3-deoxyphosphogluconate aldolase / (4S)-4-hydroxy-2-oxoglutarate aldolase: Thebr_2018, Thebr_2021, Thebr_2110, Thebr_2118.
* N-Formylderivatives => Formate. L-Formylkynurenine + H2O <=> Formate + L-Kynurenine (R01959, EC 3.5.1.9). Catalysed by arylformamidase: Thebr_1003.

[Compounds on the reference map, across all species]
Oxygen; CO2; Ammonia; Pyruvate; Acetyl-CoA; L-Glutamate; 2-Oxoglutarate; Hydrogen peroxide; Oxaloacetate; Glycine; Succinate; Glyoxylate; Formate; L-Glutamine; L-Serine; Succinyl-CoA; Propanoyl-CoA; Butanoyl-CoA; (S)-Malate; Citrate; Glycolate; Hydroxypyruvate; 3-Phospho-D-glycerate; Oxalate; D-Glycerate; Glycolaldehyde; Isocitrate; Oxalyl-CoA; Acetoacetyl-CoA; cis-Aconitate; meso-Tartaric acid; (S)-Methylmalonyl-CoA; Formyl-CoA; Crotonoyl-CoA; Pentanoyl-CoA; (R,R)-Tartaric acid; Dihydroxyfumarate; 2-Phosphoglycolate; 4-Hydroxy-2-oxoglutarate; 2-Hydroxy-3-oxopropanoate; D-Ribulose 1,5-bisphosphate; (R)-Methylmalonyl-CoA; Ethylene glycol; 3-Ethylmalate; 3-Oxalomalate; 3-Propylmalate; Formyl phosphate; 2-Hydroxy-3-oxoadipate; 2-Hydroxy-3-oxosuccinate; trans-2,3-Epoxysuccinate; (R)-3-Hydroxybutanoyl-CoA; L-Malyl-CoA; L-erythro-3-Methylmalyl-CoA; 2-Methylfumaryl-CoA; N-Formylderivatives; (2S)-Ethylmalonyl-CoA; (2S)-Methylsuccinyl-CoA; (2R)-Ethylmalonyl-CoA

The pathway described above: Glyoxylate and dicarboxylate metabolism - Thermoanaerobacter brockii
KEGG pathway tbo00630
Class: Metabolism > Carbohydrate metabolism

[Modules complete in this genome]
* Glycine cleavage system (M00621)
